Organism: Ferroglobus placidus DSM 10642. Proteins placed by automatic annotation (unreviewed entries).

Sub-pathway: L-valine from pyruvate
Step 1 of 4: acetolactate synthase (EC 2.2.1.6). Genes: Ferp_2162 (D3S0Q2), Ferp_2163 (D3S0Q3)
  2 pyruvate + H(+) = (2S)-2-acetolactate + CO2 [RHEA:25249]
Step 2 of 4: ketol-acid reductoisomerase (NADP(+)) (EC 1.1.1.86); ketol-acid reductoisomerase [NAD(P)(+)] (EC 1.1.1.383); ketol-acid reductoisomerase (NAD(+)) (EC 1.1.1.382). Genes: ilvC (Ferp_0388, D3S2N5)
  (2R)-2,3-dihydroxy-3-methylbutanoate + NADP(+) = (2S)-2-acetolactate + NADPH + H(+) [RHEA:22068]
  (2R,3R)-2,3-dihydroxy-3-methylpentanoate + NADP(+) = (S)-2-ethyl-2-hydroxy-3-oxobutanoate + NADPH + H(+) [RHEA:13493]
  (2R)-2,3-dihydroxy-3-methylbutanoate + NAD(+) = (2S)-2-acetolactate + NADH + H(+) [RHEA:30627]
Step 3 of 4: dihydroxy-acid dehydratase (EC 4.2.1.9). Genes: ilvD (Ferp_1569, D3RZ05)
  (2R,3R)-2,3-dihydroxy-3-methylpentanoate = (S)-3-methyl-2-oxopentanoate + H2O [RHEA:27694]
  (2R)-2,3-dihydroxy-3-methylbutanoate = 3-methyl-2-oxobutanoate + H2O [RHEA:24809]
Step 4 of 4: branched-chain-amino-acid transaminase (EC 2.6.1.42). Genes: ilvE (Ferp_0064, D3S118)
  L-valine + 2-oxoglutarate = 3-methyl-2-oxobutanoate + L-glutamate [RHEA:24813]
  L-isoleucine + 2-oxoglutarate = (S)-3-methyl-2-oxopentanoate + L-glutamate [RHEA:24801]
  L-leucine + 2-oxoglutarate = 4-methyl-2-oxopentanoate + L-glutamate [RHEA:18321]

Pathway: L-valine biosynthesis (amino-acid biosynthesis) in Ferroglobus placidus DSM 10642.
